Organism: Panaeolus cyanescens. Proteins placed by automatic annotation (unreviewed entries).

Other members. Genes: CVT24_000537 (A0A409V8G7), CVT24_000070 (A0A409VSM1), CVT24_007987 (A0A409YQU2)

Pathway: protein sumoylation (protein modification) in Panaeolus cyanescens.
